Organism: Salmo trutta. Proteins placed by automatic annotation (unreviewed entries).

Member: medium-chain acyl-CoA dehydrogenase (EC 1.3.8.7). Genes: ACADM (A0A673W6R2)
  hexanoyl-CoA + oxidized [electron-transfer flavoprotein] + H(+) = (2E)-hexenoyl-CoA + reduced [electron-transfer flavoprotein] [RHEA:43464]
  oxidized [electron-transfer flavoprotein] + hexadecanoyl-CoA + H(+) = (2E)-hexadecenoyl-CoA + reduced [electron-transfer flavoprotein] [RHEA:43448]
  tetradecanoyl-CoA + oxidized [electron-transfer flavoprotein] + H(+) = (2E)-tetradecenoyl-CoA + reduced [electron-transfer flavoprotein] [RHEA:47316]
  dodecanoyl-CoA + oxidized [electron-transfer flavoprotein] + H(+) = (2E)-dodecenoyl-CoA + reduced [electron-transfer flavoprotein] [RHEA:47296]
  a medium-chain 2,3-saturated fatty acyl-CoA + oxidized [electron-transfer flavoprotein] + H(+) = a medium-chain (2E)-enoyl-CoA + reduced [electron-transfer flavoprotein] [RHEA:14477]
  pentanoyl-CoA + oxidized [electron-transfer flavoprotein] + H(+) = (2E)-pentenoyl-CoA + reduced [electron-transfer flavoprotein] [RHEA:43456]
  decanoyl-CoA + oxidized [electron-transfer flavoprotein] + H(+) = (2E)-decenoyl-CoA + reduced [electron-transfer flavoprotein] [RHEA:48176]
  octanoyl-CoA + oxidized [electron-transfer flavoprotein] + H(+) = (2E)-octenoyl-CoA + reduced [electron-transfer flavoprotein] [RHEA:48180]
Member: long-chain-acyl-CoA dehydrogenase (EC 1.3.8.8). Genes: ACADL (A0A674D7Z2)
  hexanoyl-CoA + oxidized [electron-transfer flavoprotein] + H(+) = (2E)-hexenoyl-CoA + reduced [electron-transfer flavoprotein] [RHEA:43464]
  oxidized [electron-transfer flavoprotein] + hexadecanoyl-CoA + H(+) = (2E)-hexadecenoyl-CoA + reduced [electron-transfer flavoprotein] [RHEA:43448]
  tetradecanoyl-CoA + oxidized [electron-transfer flavoprotein] + H(+) = (2E)-tetradecenoyl-CoA + reduced [electron-transfer flavoprotein] [RHEA:47316]
  dodecanoyl-CoA + oxidized [electron-transfer flavoprotein] + H(+) = (2E)-dodecenoyl-CoA + reduced [electron-transfer flavoprotein] [RHEA:47296]
  decanoyl-CoA + oxidized [electron-transfer flavoprotein] + H(+) = (2E)-decenoyl-CoA + reduced [electron-transfer flavoprotein] [RHEA:48176]
  octanoyl-CoA + oxidized [electron-transfer flavoprotein] + H(+) = (2E)-octenoyl-CoA + reduced [electron-transfer flavoprotein] [RHEA:48180]
  a long-chain 2,3-saturated fatty acyl-CoA + oxidized [electron-transfer flavoprotein] + H(+) = a long-chain (2E)-enoyl-CoA + reduced [electron-transfer flavoprotein] [RHEA:17721]
  eicosanoyl-CoA + oxidized [electron-transfer flavoprotein] + H(+) = (2E)-eicosenoyl-CoA + reduced [electron-transfer flavoprotein] [RHEA:47236]
  octadecanoyl-CoA + oxidized [electron-transfer flavoprotein] + H(+) = (2E)-octadecenoyl-CoA + reduced [electron-transfer flavoprotein] [RHEA:47240]
  oxidized [electron-transfer flavoprotein] + (9Z)-octadecenoyl-CoA + H(+) = (2E,9Z)-octadecadienoyl-CoA + reduced [electron-transfer flavoprotein] [RHEA:47300]
  docosanoyl-CoA + oxidized [electron-transfer flavoprotein] + H(+) = (2E)-docosenoyl-CoA + reduced [electron-transfer flavoprotein] [RHEA:47228]
  (5Z)-tetradecenoyl-CoA + oxidized [electron-transfer flavoprotein] + H(+) = (2E,5Z)-tetradecadienoyl-CoA + reduced [electron-transfer flavoprotein] [RHEA:47448]
  tetracosanoyl-CoA + oxidized [electron-transfer flavoprotein] + H(+) = (2E)-tetracosenoyl-CoA + reduced [electron-transfer flavoprotein] [RHEA:47232]
Member: long-chain-acyl-CoA dehydrogenase (EC 1.3.8.8). Genes: ACADL (A0A674D961)
  hexanoyl-CoA + oxidized [electron-transfer flavoprotein] + H(+) = (2E)-hexenoyl-CoA + reduced [electron-transfer flavoprotein] [RHEA:43464]
  oxidized [electron-transfer flavoprotein] + hexadecanoyl-CoA + H(+) = (2E)-hexadecenoyl-CoA + reduced [electron-transfer flavoprotein] [RHEA:43448]
  tetradecanoyl-CoA + oxidized [electron-transfer flavoprotein] + H(+) = (2E)-tetradecenoyl-CoA + reduced [electron-transfer flavoprotein] [RHEA:47316]
  dodecanoyl-CoA + oxidized [electron-transfer flavoprotein] + H(+) = (2E)-dodecenoyl-CoA + reduced [electron-transfer flavoprotein] [RHEA:47296]
  decanoyl-CoA + oxidized [electron-transfer flavoprotein] + H(+) = (2E)-decenoyl-CoA + reduced [electron-transfer flavoprotein] [RHEA:48176]
  octanoyl-CoA + oxidized [electron-transfer flavoprotein] + H(+) = (2E)-octenoyl-CoA + reduced [electron-transfer flavoprotein] [RHEA:48180]
  octadecanoyl-CoA + oxidized [electron-transfer flavoprotein] + H(+) = (2E)-octadecenoyl-CoA + reduced [electron-transfer flavoprotein] [RHEA:47240]
  oxidized [electron-transfer flavoprotein] + (9Z)-octadecenoyl-CoA + H(+) = (2E,9Z)-octadecadienoyl-CoA + reduced [electron-transfer flavoprotein] [RHEA:47300]
  eicosanoyl-CoA + oxidized [electron-transfer flavoprotein] + H(+) = (2E)-eicosenoyl-CoA + reduced [electron-transfer flavoprotein] [RHEA:47236]
  a long-chain 2,3-saturated fatty acyl-CoA + oxidized [electron-transfer flavoprotein] + H(+) = a long-chain (2E)-enoyl-CoA + reduced [electron-transfer flavoprotein] [RHEA:17721]
  (5Z)-tetradecenoyl-CoA + oxidized [electron-transfer flavoprotein] + H(+) = (2E,5Z)-tetradecadienoyl-CoA + reduced [electron-transfer flavoprotein] [RHEA:47448]
  docosanoyl-CoA + oxidized [electron-transfer flavoprotein] + H(+) = (2E)-docosenoyl-CoA + reduced [electron-transfer flavoprotein] [RHEA:47228]
  tetracosanoyl-CoA + oxidized [electron-transfer flavoprotein] + H(+) = (2E)-tetracosenoyl-CoA + reduced [electron-transfer flavoprotein] [RHEA:47232]
Member: medium-chain acyl-CoA dehydrogenase (EC 1.3.8.7). Genes: ACADM (A0A673W6I0)
  hexanoyl-CoA + oxidized [electron-transfer flavoprotein] + H(+) = (2E)-hexenoyl-CoA + reduced [electron-transfer flavoprotein] [RHEA:43464]
  tetradecanoyl-CoA + oxidized [electron-transfer flavoprotein] + H(+) = (2E)-tetradecenoyl-CoA + reduced [electron-transfer flavoprotein] [RHEA:47316]
  oxidized [electron-transfer flavoprotein] + hexadecanoyl-CoA + H(+) = (2E)-hexadecenoyl-CoA + reduced [electron-transfer flavoprotein] [RHEA:43448]
  dodecanoyl-CoA + oxidized [electron-transfer flavoprotein] + H(+) = (2E)-dodecenoyl-CoA + reduced [electron-transfer flavoprotein] [RHEA:47296]
  a medium-chain 2,3-saturated fatty acyl-CoA + oxidized [electron-transfer flavoprotein] + H(+) = a medium-chain (2E)-enoyl-CoA + reduced [electron-transfer flavoprotein] [RHEA:14477]
  pentanoyl-CoA + oxidized [electron-transfer flavoprotein] + H(+) = (2E)-pentenoyl-CoA + reduced [electron-transfer flavoprotein] [RHEA:43456]
  decanoyl-CoA + oxidized [electron-transfer flavoprotein] + H(+) = (2E)-decenoyl-CoA + reduced [electron-transfer flavoprotein] [RHEA:48176]
  octanoyl-CoA + oxidized [electron-transfer flavoprotein] + H(+) = (2E)-octenoyl-CoA + reduced [electron-transfer flavoprotein] [RHEA:48180]
Member: long-chain-acyl-CoA dehydrogenase (EC 1.3.8.8). Genes: ACADL (A0A674D7S0)
  hexanoyl-CoA + oxidized [electron-transfer flavoprotein] + H(+) = (2E)-hexenoyl-CoA + reduced [electron-transfer flavoprotein] [RHEA:43464]
  tetradecanoyl-CoA + oxidized [electron-transfer flavoprotein] + H(+) = (2E)-tetradecenoyl-CoA + reduced [electron-transfer flavoprotein] [RHEA:47316]
  oxidized [electron-transfer flavoprotein] + hexadecanoyl-CoA + H(+) = (2E)-hexadecenoyl-CoA + reduced [electron-transfer flavoprotein] [RHEA:43448]
  dodecanoyl-CoA + oxidized [electron-transfer flavoprotein] + H(+) = (2E)-dodecenoyl-CoA + reduced [electron-transfer flavoprotein] [RHEA:47296]
  decanoyl-CoA + oxidized [electron-transfer flavoprotein] + H(+) = (2E)-decenoyl-CoA + reduced [electron-transfer flavoprotein] [RHEA:48176]
  octanoyl-CoA + oxidized [electron-transfer flavoprotein] + H(+) = (2E)-octenoyl-CoA + reduced [electron-transfer flavoprotein] [RHEA:48180]
  oxidized [electron-transfer flavoprotein] + (9Z)-octadecenoyl-CoA + H(+) = (2E,9Z)-octadecadienoyl-CoA + reduced [electron-transfer flavoprotein] [RHEA:47300]
  octadecanoyl-CoA + oxidized [electron-transfer flavoprotein] + H(+) = (2E)-octadecenoyl-CoA + reduced [electron-transfer flavoprotein] [RHEA:47240]
  eicosanoyl-CoA + oxidized [electron-transfer flavoprotein] + H(+) = (2E)-eicosenoyl-CoA + reduced [electron-transfer flavoprotein] [RHEA:47236]
  a long-chain 2,3-saturated fatty acyl-CoA + oxidized [electron-transfer flavoprotein] + H(+) = a long-chain (2E)-enoyl-CoA + reduced [electron-transfer flavoprotein] [RHEA:17721]
  (5Z)-tetradecenoyl-CoA + oxidized [electron-transfer flavoprotein] + H(+) = (2E,5Z)-tetradecadienoyl-CoA + reduced [electron-transfer flavoprotein] [RHEA:47448]
  docosanoyl-CoA + oxidized [electron-transfer flavoprotein] + H(+) = (2E)-docosenoyl-CoA + reduced [electron-transfer flavoprotein] [RHEA:47228]
  tetracosanoyl-CoA + oxidized [electron-transfer flavoprotein] + H(+) = (2E)-tetracosenoyl-CoA + reduced [electron-transfer flavoprotein] [RHEA:47232]

Pathway: mitochondrial fatty acid beta-oxidation (lipid metabolism) in Salmo trutta.
